Aeromonas_bestiarum_S24_bc24__testmultiplegenomes_RAST_fbamodel_SEED_model (TheMEMOLab/SalmonMicrobialGenomeAtlas_SMGA): genome-scale metabolic model of Aeromonas bestiarum
File Aeromonas_bestiarum_S24_bc24__testmultiplegenomes.RAST.fbamodel.sbml in the GitHub repository TheMEMOLab/SalmonMicrobialGenomeAtlas_SMGA.

The model has 1399 reactions, 1337 metabolites and 1093 genes. Metabolites by compartment: cytosol_0 1099, extracellular_0 238.
The model file names no subsystems; reactions are grouped by the subsystem or pathway that their identifiers have in BiGG, VMH, KEGG or MetaCyc, so a group may be only a fragment of its pathway.

Subsystems (reactions, genes):
- Reactions with no subsystem: 312, 256
- Transport: 156, 244
- Exchange and demand reactions: 122, 0
- Purine metabolism: 80, 62
- Pyrimidine metabolism: 70, 41
- Fatty acid biosynthesis: 35, 24
- Glycine, serine and threonine metabolism: 25, 35
- Arginine and proline metabolism: 24, 36
- Glycolysis / Gluconeogenesis: 21, 35
- Porphyrin and chlorophyll metabolism: 21, 16
- Cysteine and methionine metabolism: 21, 20
- Alanine, aspartate and glutamate metabolism: 21, 38
- Lipopolysaccharide biosynthesis: 21, 22
- Phenylalanine, tyrosine and tryptophan biosynthesis: 19, 18
- Ubiquinone and other terpenoid-quinone biosynthesis: 18, 22
- Nicotinate and nicotinamide metabolism: 17, 22
- Valine, leucine and isoleucine degradation: 17, 18
- Pentose phosphate pathway: 15, 15
- Histidine metabolism: 15, 17
- Fatty acid elongation: 14, 9
- Amino sugar and nucleotide sugar metabolism: 14, 17
- Pantothenate and CoA biosynthesis: 13, 9
- Fatty Acid Degradation: 12, 11
- Folate biosynthesis: 12, 13
- Vitamin B6 metabolism: 12, 11
- Lysine biosynthesis: 12, 10
- Citrate cycle (TCA cycle): 11, 10
- Valine, leucine and isoleucine biosynthesis: 11, 13
- Pyruvate metabolism: 10, 15
- Propanoate metabolism: 10, 15
- Terpenoid backbone biosynthesis: 10, 7
- Riboflavin metabolism: 9, 8
- Galactose metabolism: 9, 14
- Starch and sucrose metabolism: 9, 9
- One carbon pool by folate: 9, 8
- Glyoxylate and dicarboxylate metabolism: 8, 11
- Thiamine metabolism: 8, 5
- biotin biosynthesis I: 8, 11
- Methane metabolism: 7, 7
- Nitrogen metabolism: 7, 10
- Peptidoglycan biosynthesis: 7, 5
- Streptomycin biosynthesis: 6, 6
- Glutathione metabolism: 6, 12
- Pentose and glucuronate interconversions: 6, 5
- Biotin metabolism: 6, 5
- molybdenum cofactor biosynthesis: 6, 7
- Phenylalanine metabolism: 5, 11
- Glycerophospholipid metabolism: 5, 5
- superpathway of chorismate metabolism: 5, 4
- Glycerolipid metabolism: 4, 8
- beta-Alanine metabolism: 4, 7
- Carbon fixation in photosynthetic organisms: 3, 3
- Lysine degradation: 3, 3
- Fructose and mannose metabolism: 3, 3
- Sulfur metabolism: 3, 7
- D-Glutamine and D-glutamate metabolism: 3, 3
- glycerol-3-phosphate to cytochrome bo oxidase electron transfer: 2, 4
- Taurine and hypotaurine metabolism: 2, 3
- Carbon fixation pathways in prokaryotes: 2, 5
- aerobic respiration I (cytochrome c): 2, 12
- Butanoate metabolism: 2, 7
- Lipid A-core biosynthesis (E. coli K-12): 2, 4
- Inositol phosphate metabolism: 2, 1
- Tyrosine metabolism: 2, 2
- Lipoic acid metabolism: 2, 2
- Tryptophan metabolism: 2, 1
- adenosylcobalamin biosynthesis II (aerobic): 2, 3
- D-Alanine metabolism: 2, 4
- Synthesis and degradation of ketone bodies: 2, 2
- long-chain fatty acid activation: 2, 5
- thiazole biosynthesis II (aerobic bacteria): 2, 2
- bis(guanylyl molybdenum cofactor) biosynthesis: 2, 1
- (aminomethyl)phosphonate degradation: 1, 2
- mixed acid fermentation: 1, 5
- glycerol degradation I: 1, 1
- superoxide radicals degradation: 1, 2
- ATP biosynthesis: 1, 9
- superpathway of methylglyoxal degradation: 1, 1
- sedoheptulose bisphosphate bypass: 1, 1
- methanogenesis from H2 and CO2: 1, 1
- Biosynthesis of siderophore group nonribosomal peptides: 1, 4
- S-adenosyl-L-methionine cycle I: 1, 1
- superpathway of (Kdo)2-lipid A biosynthesis: 1, 1
- spermine and spermidine degradation I: 1, 1
- sporopollenin precursors biosynthesis: 1, 1
- Cyanoamino acid metabolism: 1, 1
- L-lysine biosynthesis I: 1, 2
- superpathway of phospholipid biosynthesis I (bacteria): 1, 1
- 2-deoxy-D-glucose 6-phosphate degradation: 1, 1
- Butirosin and neomycin biosynthesis: 1, 1
- rubber biosynthesis: 1, 1
- glycerol degradation V: 1, 4
- formaldehyde oxidation II (glutathione-dependent): 1, 1
- Geraniol degradation: 1, 1
- Biosynthesis of unsaturated fatty acids: 1, 1
- ophiobolin F biosynthesis: 1, 1
- phenylmercury acetate degradation: 1, 1
- Selenocompound metabolism: 1, 1
- L-valine degradation I: 1, 1
- Aminobenzoate degradation: 1, 2
- superpathway of histidine, purine, and pyrimidine biosynthesis: 1, 1
- 9-decynoate biosynthesis: 1, 3
- superpathway of purine nucleotides de novo biosynthesis II: 1, 1
- Benzoate degradation: 1, 3
- aminopropanol phosphate biosynthesis II: 1, 1
- thiamine diphosphate biosynthesis I (E. coli): 1, 1
- L-lysine degradation VII: 1, 0
- cytidylyl molybdenum cofactor biosynthesis: 1, 1
- prenylated FMNH2 biosynthesis: 1, 1
- biotin biosynthesis II: 1, 1
- thiazole biosynthesis I (facultative anaerobic bacteria): 1, 1
- guanylyl molybdenum cofactor biosynthesis: 1, 1
- pyruvate fermentation to acetate and lactate I: 1, 4
- bis(tungstenpterin) cofactor biosynthesis: 1, 3
- methylerythritol phosphate pathway I: 1, 1
- UDP-N-acetyl-beta-L-fucosamine biosynthesis: 1, 1
- lipoate biosynthesis and incorporation III (Bacillus): 1, 1
- glycogen degradation I: 1, 1
- iron reduction and absorption: 1, 0

Biomass reaction GramNegativeBiomass auto biomass: 0.00280616 Cu2+ + 0.00280616 BIOT + 0.00280616 5-Methyltetrahydrofolate + RNA transcription + 0.00280616 FAD + 0.00280616 GSH + 0.241799 L-Isoleucine + 0.375389 L-Leucine + 0.00280616 Fe2+ + 0.00280616 Siroheme + 0.135407 GTP + 0.00280616 FMN + 0.184355 L-Proline + 0.00280616 UDP-N-acetylglucosamine + 0.00280616 Co2+ + 0.427934 L-Alanine + 0.00280616 10-Formyltetrahydrofolate + 0.0311453 Phosphatidylglycerol dioctadecanoyl + 0.00280616 Ubiquinone-8 + 0.00280616 Tetrahydrofolate + 0.285438 L-Lysine + 0.0192869 dCTP + Protein biosynthesis + 0.00280616 ACP + 35.5403 H2O + 0.120677 L-Tyrosine + DNA replication + 0.219088 L-Glutamate + 0.50987 Glycine + 0.00280616 Riboflavin + 0.00280616 NAD + 0.0192869 dGTP + 0.00280616 Putrescine + 0.0127511 TTP + 0.00280616 Mg + 0.00280616 Sulfate + 0.00280616 Calomide + 0.246697 L-Arginine + 40.1102 ATP + 0.0250106 Peptidoglycan polymer (n subunits) + 0.200831 L-Asparagine + 0.00280616 Mn2+ + 0.00280616 Zn2+ + 0.00280616 2-Demethylmenaquinone 8 + 0.0250106 Bactoprenyl diphosphate + 0.00280616 S-Adenosyl-L-methionine + 0.00280616 K+ + 0.200831 L-Aspartate + 0.0761465 L-Cysteine + 0.00280616 Spermidine + 0.00280616 Heme + 0.0841036 CTP + 0.00280616 Pyridoxal phosphate + 0.0311453 phosphatidylethanolamine dioctadecanoyl + 0.0127511 dATP + 0.00280616 Cl- + 0.0908319 UTP + 0.211073 L-Threonine + 0.00280616 TPP + 0.0472019 L-Tryptophan + 0.00280616 CoA + 0.0250106 core oligosaccharide lipid A + 0.352233 L-Valine + 0.00280616 Ca2+ + 0.179456 L-Serine + 0.0792636 L-Histidine + 0.0311453 Stearoylcardiolipin (B. subtilis) + 0.219088 L-Glutamine + 0.127801 L-Methionine + 0.154519 L-Phenylalanine + 0.00280616 NADP + 0.00280616 Menaquinone 8 + 0.00280616 fe3 => 40 ADP + 39.9972 Phosphate + 0.0250106 Peptidoglycan polymer (n-1 subunits) + Biomass + 0.00280616 Dimethylbenzimidazole + 0.00280616 apo-ACP + 40 H+ + 0.00280616 Cobinamide + 0.484594 PPi